A KEGG organism pathway
Organism: Planococcus dechangensis (Prokaryotes > Bacteria > Bacilli > Planococcus)
The steps and any description are KEGG's general ones. This genome's genes are matched to them by orthology.

Reaction sequence 1:
1. Pyruvate => (S)-2-Acetolactate. (S)-2-Acetolactate + CO2 <=> 2 Pyruvate (R00226, EC 2.2.1.6). Catalysed by acetolactate synthase I/II/III large subunit: ilvB (H1Q58_00625), H1Q58_04095; acetolactate synthase I/III small subunit: ilvN (H1Q58_00630).
2. (S)-2-Acetolactate <=> 3-Hydroxy-3-methyl-2-oxobutanoic acid (R05071, EC 1.1.1.86). Catalysed by ketol-acid reductoisomerase: ilvC (H1Q58_00635).
3. 3-Hydroxy-3-methyl-2-oxobutanoic acid <=> (R)-2,3-Dihydroxy-3-methylbutanoate. (R)-2,3-Dihydroxy-3-methylbutanoate + NADP+ <=> 3-Hydroxy-3-methyl-2-oxobutanoic acid + NADPH + H+ (R04440, EC 1.1.1.86). Catalysed by ketol-acid reductoisomerase: ilvC.
- Alternative to steps 2-3: (S)-2-Acetolactate => (R)-2,3-Dihydroxy-3-methylbutanoate. (R)-2,3-Dihydroxy-3-methylbutanoate + NADP+ <=> (S)-2-Acetolactate + NADPH + H+ (R04439, EC 1.1.1.86). Catalysed by ketol-acid reductoisomerase: ilvC.
4. (R)-2,3-Dihydroxy-3-methylbutanoate => 3-Methyl-2-oxobutanoic acid. (R)-2,3-Dihydroxy-3-methylbutanoate <=> 3-Methyl-2-oxobutanoic acid + H2O (R04441, EC 4.2.1.9). Catalysed by dihydroxy-acid dehydratase: ilvD (H1Q58_04555).
5. 3-Methyl-2-oxobutanoic acid => L-Valine. L-Valine + 2-Oxoglutarate <=> 3-Methyl-2-oxobutanoic acid + L-Glutamate (R01214, EC 2.6.1.42). Catalysed by branched-chain amino acid aminotransferase: ilvE (H1Q58_00620), H1Q58_15920.
6. New starting compound: 2-Oxobutanoate => (S)-2-Aceto-2-hydroxybutanoate. Pyruvate + 2-Oxobutanoate <=> (S)-2-Aceto-2-hydroxybutanoate + CO2 (R08648, EC 2.2.1.6). Catalysed by acetolactate synthase I/II/III large subunit: ilvB, H1Q58_04095; acetolactate synthase I/III small subunit: ilvN.
7. (S)-2-Aceto-2-hydroxybutanoate <=> (R)-3-Hydroxy-3-methyl-2-oxopentanoate (R05069, EC 1.1.1.86). Catalysed by ketol-acid reductoisomerase: ilvC.
8. (R)-3-Hydroxy-3-methyl-2-oxopentanoate <=> (R)-2,3-Dihydroxy-3-methylpentanoate. (R)-2,3-Dihydroxy-3-methylpentanoate + NADP+ <=> (R)-3-Hydroxy-3-methyl-2-oxopentanoate + NADPH + H+ (R05068, EC 1.1.1.86). Catalysed by ketol-acid reductoisomerase: ilvC.
9. (R)-2,3-Dihydroxy-3-methylpentanoate => (S)-3-Methyl-2-oxopentanoic acid. (R)-2,3-Dihydroxy-3-methylpentanoate <=> (S)-3-Methyl-2-oxopentanoic acid + H2O (R05070, EC 4.2.1.9). Catalysed by dihydroxy-acid dehydratase: ilvD.
10. (S)-3-Methyl-2-oxopentanoic acid => L-Isoleucine. L-Isoleucine + 2-Oxoglutarate <=> (S)-3-Methyl-2-oxopentanoic acid + L-Glutamate (R02199, EC 2.6.1.42). Catalysed by branched-chain amino acid aminotransferase: ilvE, H1Q58_15920.

Reaction sequence 2:
1. 3-Methyl-2-oxobutanoic acid + Acetyl-CoA => alpha-Isopropylmalate. alpha-Isopropylmalate + CoA <=> Acetyl-CoA + 3-Methyl-2-oxobutanoic acid + H2O (R01213, EC 2.3.3.13). Catalysed by 2-isopropylmalate synthase: H1Q58_00640.
2. alpha-Isopropylmalate <=> (2R,3S)-3-Isopropylmalate. alpha-Isopropylmalate <=> 2-Isopropylmaleate + H2O (R03968, EC 4.2.1.33). Catalysed by 3-isopropylmalate/(R)-2-methylmalate dehydratase large subunit: leuC (H1Q58_00650); 3-isopropylmalate/(R)-2-methylmalate dehydratase small subunit: leuD (H1Q58_00655). Then: (2R,3S)-3-Isopropylmalate <=> 2-Isopropylmaleate + H2O (R04001, EC 4.2.1.33). Catalysed by 3-isopropylmalate/(R)-2-methylmalate dehydratase large subunit: leuC; 3-isopropylmalate/(R)-2-methylmalate dehydratase small subunit: leuD.
3. (2R,3S)-3-Isopropylmalate => 4-Methyl-2-oxopentanoate. (2R,3S)-3-Isopropylmalate + NAD+ <=> (2S)-2-Isopropyl-3-oxosuccinate + NADH + H+ (R04426, EC 1.1.1.85). Catalysed by 3-isopropylmalate dehydrogenase: leuB (H1Q58_00645). Then: 4-Methyl-2-oxopentanoate + CO2 <=> (2S)-2-Isopropyl-3-oxosuccinate (R01652). Non-enzymatic.

Reaction sequence 3 (genes listed for only part of it):
1. Pyruvate => (R)-2-Methylmalate. Reaction R07399. No gene is listed for this step.
2. (R)-2-Methylmalate => 2-Methylmaleate. (R)-2-Methylmalate <=> 2-Methylmaleate + H2O (R03896, EC 4.2.1.35). Catalysed by 3-isopropylmalate/(R)-2-methylmalate dehydratase large subunit: leuC; 3-isopropylmalate/(R)-2-methylmalate dehydratase small subunit: leuD.
3. 2-Methylmaleate => D-erythro-3-Methylmalate. 2-Methylmaleate + H2O <=> D-erythro-3-Methylmalate (R03898, EC 4.2.1.35). Catalysed by 3-isopropylmalate/(R)-2-methylmalate dehydratase large subunit: leuC; 3-isopropylmalate/(R)-2-methylmalate dehydratase small subunit: leuD.
4. D-erythro-3-Methylmalate => 2-Oxobutanoate. 2-Oxobutanoate + CO2 + NADH + H+ <=> D-erythro-3-Methylmalate + NAD+ (R00994, EC 1.1.1.85). Catalysed by 3-isopropylmalate dehydrogenase: leuB.

Further reactions:
- L-Threonine => 2-Oxobutanoate. L-Threonine <=> 2-Oxobutanoate + Ammonia (R00996, EC 4.3.1.19). Catalysed by threonine dehydratase: ilvA (H1Q58_04230).
- 3-Methyl-2-oxobutanoic acid => L-Valine. L-Valine + H2O + NAD+ <=> 3-Methyl-2-oxobutanoic acid + Ammonia + NADH + H+ (R01434, EC 1.4.1.9). Catalysed by leucine dehydrogenase: H1Q58_07775.
- (S)-3-Methyl-2-oxopentanoic acid => L-Isoleucine. L-Isoleucine + NAD+ + H2O <=> (S)-3-Methyl-2-oxopentanoic acid + Ammonia + NADH + H+ (R02196, EC 1.4.1.9). Catalysed by leucine dehydrogenase: H1Q58_07775.
- L-Leucine <=> 4-Methyl-2-oxopentanoate. L-Leucine + H2O + NAD+ <=> 4-Methyl-2-oxopentanoate + Ammonia + NADH + H+ (R01088, EC 1.4.1.9). Catalysed by leucine dehydrogenase: H1Q58_07775.
- L-Leucine <=> 4-Methyl-2-oxopentanoate. L-Leucine + 2-Oxoglutarate <=> 4-Methyl-2-oxopentanoate + L-Glutamate (R01090, EC 2.6.1.42). Catalysed by branched-chain amino acid aminotransferase: ilvE, H1Q58_15920.

This pathway is Valine, leucine and isoleucine biosynthesis - Planococcus dechangensis.
KEGG pathway pdec00290
Class: Metabolism > Amino acid metabolism

Modules complete in this genome:
- Valine/isoleucine biosynthesis, pyruvate => valine / 2-oxobutanoate => isoleucine (M00019)
- Isoleucine biosynthesis, threonine => 2-oxobutanoate => isoleucine (M00570)
- Leucine biosynthesis, 2-oxoisovalerate => 2-oxoisocaproate (M00432)
